Organism: Rheinheimera nanhaiensis E407-8. Proteins placed by automatic annotation (unreviewed entries).

Member: acyl phosphate:glycerol-3-phosphate acyltransferase (EC 2.3.1.275). Genes: plsY (RNAN_1963, I1DY46)
  an acyl phosphate + sn-glycerol 3-phosphate = a 1-acyl-sn-glycero-3-phosphate + phosphate [RHEA:34075]
Member: phosphate acyltransferase (EC 2.3.1.274). Genes: plsX (RNAN_2952, I1E0W1)
  a fatty acyl-[ACP] + phosphate = an acyl phosphate + holo-[ACP] [RHEA:42292]

Pathway: phospholipid metabolism (lipid metabolism) in Rheinheimera nanhaiensis E407-8.
